Organism: Chlorocebus sabaeus
Source: Rat Genome Database Pathway Ontology annotations
Evidence codes: ISO sequence orthology

Genes annotated directly: ISO from SMPDB (19):
- CYP3A4 (cytochrome P450 family 3 subfamily A member 4)
- PDIA6 (protein disulfide isomerase family A member 6)
- TOP2A (DNA topoisomerase II alpha)
- ABCB1 (ATP binding cassette subfamily B member 1)
- ERP29 (endoplasmic reticulum protein 29)
- DNAJB11 (DnaJ heat shock protein family (Hsp40) member B11)
- PTGS2 (prostaglandin-endoperoxide synthase 2)
- CYP3A5 (cytochrome P450 family 3 subfamily A member 5)
- HSPA5 (heat shock protein family A (Hsp70) member 5)
- PDIA4 (protein disulfide isomerase family A member 4)
- PPIB (peptidylprolyl isomerase B)
- SDF2L1 (stromal cell derived factor 2 like 1)
- PTGS1 (prostaglandin-endoperoxide synthase 1)
- PDIA2 (protein disulfide isomerase family A member 2)
- MPO (myeloperoxidase)
- ABCC3 (ATP binding cassette subfamily C member 3)
- HSP90B1 (heat shock protein 90 beta family member 1)
- TOP2B (DNA topoisomerase II beta)
- HYOU1 (hypoxia up-regulated 1)

Pathway: etoposide pharmacokinetics pathway
The pathway of processing - absorption, distribution, metabolism or elimination - of etoposide. Genetic variations can result in changes in the availability of the drug.
Identifier: PW:0002345
Parent terms: is a etoposide drug pathway
